A KEGG organism pathway
Organism: Segatella baroniae (Prokaryotes > Bacteria > Bacteroidota > Segatella)
The steps and any description are KEGG's general ones. This genome's genes are matched to them by orthology.

Reaction sequence 1 (genes listed for only part of it):
(1) Acetyl-CoA + Oxaloacetate <=> Citrate. Citrate + CoA <=> Acetyl-CoA + H2O + Oxaloacetate (R00351, EC 2.3.3.1, 2.3.3.5). Catalysed by citrate synthase: L6469_05095.
(2) Citrate <=> cis-Aconitate. Citrate <=> cis-Aconitate + H2O (R01325, EC 4.2.1.3). Catalysed by aconitate hydratase: L6469_05100.
(3) cis-Aconitate <=> Isocitrate. Isocitrate <=> cis-Aconitate + H2O (R01900, EC 4.2.1.3). Catalysed by aconitate hydratase: L6469_05100.
(4) Isocitrate => Glyoxylate. Reaction R00479. No gene is listed for this step.
(5) Acetyl-CoA + Glyoxylate => (S)-Malate. Reaction R00472 or R00473 then R10612. No gene is listed for this step.
(6) (S)-Malate <=> Oxaloacetate. (S)-Malate + NAD+ <=> Oxaloacetate + NADH + H+ (R00342, EC 1.1.1.37). Catalysed by malate dehydrogenase: L6469_08125.

Further reactions:
2-Phosphoglycolate => Glycolate. 2-Phosphoglycolate + H2O <=> Glycolate + Orthophosphate (R01334, EC 3.1.3.18). Catalysed by phosphoglycolate phosphatase: L6469_02780.
Glycine => L-Serine. 5,10-Methylenetetrahydrofolate + Glycine + H2O <=> Tetrahydrofolate + L-Serine (R00945, EC 2.1.2.1). Catalysed by glycine hydroxymethyltransferase: L6469_01265.
Hydroxypyruvate => D-Glycerate. D-Glycerate + NAD+ <=> Hydroxypyruvate + NADH + H+ (R01388, EC 1.1.1.29). Catalysed by glycerate dehydrogenase: L6469_01905.
Glycolate <=> Glyoxylate. Glycolate + NAD+ <=> Glyoxylate + NADH + H+ (R00717, EC 1.1.1.29). Catalysed by glycerate dehydrogenase: L6469_01905.
L-Glutamate => L-Glutamine. ATP + L-Glutamate + Ammonia <=> ADP + Orthophosphate + L-Glutamine (R00253, EC 6.3.1.2). Catalysed by glutamine synthetase: L6469_09785, L6469_09855.
D-Glycerate => 2-Phospho-D-glycerate. D-Glycerate + ATP <=> 2-Phospho-D-glycerate + ADP (R08572, EC 2.7.1.165). Catalysed by glycerate 2-kinase: L6469_13815.
Acetate => Acetyl-CoA. ATP + Acetate + CoA <=> AMP + Diphosphate + Acetyl-CoA (R00235, EC 6.2.1.1). Catalysed by acetyl-CoA synthetase: L6469_08275.
4-Hydroxy-2-oxoglutarate <=> Pyruvate + Glyoxylate (R00470, EC 4.1.3.42). Catalysed by 2-dehydro-3-deoxyphosphogluconate aldolase / (4S)-4-hydroxy-2-oxoglutarate aldolase: L6469_02915.
N-Formylderivatives => Formate. 10-Formyltetrahydrofolate + H2O <=> Formate + Tetrahydrofolate (R00944, EC 3.5.1.10). Catalysed by formyltetrahydrofolate deformylase: purU (L6469_01580).
Ethylene glycol <=> Glycolaldehyde. Ethylene glycol + NAD+ <=> Glycolaldehyde + NADH + H+ (R01781, EC 1.1.1.77). Catalysed by lactaldehyde reductase: fucO (L6469_06855).

Compounds on the reference map, across all species:
Oxygen; CO2; Ammonia; Pyruvate; Acetyl-CoA; L-Glutamate; 2-Oxoglutarate; Hydrogen peroxide; Acetate; Oxaloacetate; Glycine; Succinate; Glyoxylate; Formate; L-Glutamine; L-Serine; Succinyl-CoA; Propanoyl-CoA; Glycerone phosphate; Butanoyl-CoA; (S)-Malate; Citrate; Glycolate; Hydroxypyruvate; 3-Phospho-D-glycerate; Oxalate; D-Glycerate; Glycolaldehyde; Isocitrate; Oxalyl-CoA; Acetoacetyl-CoA; cis-Aconitate; meso-Tartaric acid; 2-Phospho-D-glycerate; (S)-Methylmalonyl-CoA; Formyl-CoA; Crotonoyl-CoA; Pentanoyl-CoA; (R,R)-Tartaric acid; Dihydroxyfumarate; 2-Phosphoglycolate; 4-Hydroxy-2-oxoglutarate; 2-Hydroxy-3-oxopropanoate; D-Ribulose 1,5-bisphosphate; (R)-Methylmalonyl-CoA; Ethylene glycol; Mesaconate; 3-Ethylmalate; 3-Oxalomalate; 3-Propylmalate; Formyl phosphate; 2-Hydroxy-3-oxoadipate; 2-Hydroxy-3-oxosuccinate; trans-2,3-Epoxysuccinate; (R)-3-Hydroxybutanoyl-CoA; L-threo-3-Methylaspartate; L-Malyl-CoA; L-erythro-3-Methylmalyl-CoA; 2-Methylfumaryl-CoA; N-Formylderivatives; (2S)-Ethylmalonyl-CoA; (2S)-Methylsuccinyl-CoA; (2R)-Ethylmalonyl-CoA; D-Ribulose 1-phosphate

Name of this pathway: Glyoxylate and dicarboxylate metabolism - Segatella baroniae
KEGG pathway sbao00630
Class: Metabolism > Carbohydrate metabolism

Related pathways:
Glycolysis / Gluconeogenesis; Citrate cycle (TCA cycle); Pentose phosphate pathway; Ascorbate and aldarate metabolism; Purine metabolism; Alanine, aspartate and glutamate metabolism; Glycine, serine and threonine metabolism; Pyruvate metabolism; Carbon fixation by Calvin cycle; Vitamin B6 metabolism; Nitrogen metabolism
